A KEGG organism pathway
Organism: Mycolicibacterium aubagnense (Prokaryotes > Bacteria > Actinomycetota > Mycolicibacterium)
The steps and any description are KEGG's general ones. This genome's genes are matched to them by orthology.
Only part of this genome's gene assignments is listed here.

Reactions
* OPC8-CoA => trans-2-Enoyl-OPC8-CoA. OPC8-CoA + FAD <=> trans-2-Enoyl-OPC8-CoA + FADH2 (R07888, EC 1.3.3.6). Catalysed by acyl-CoA oxidase: MAUB_32320.
* 3-Oxo-OPC8-CoA => OPC6-CoA. OPC6-CoA + Acetyl-CoA <=> CoA + 3-Oxo-OPC8-CoA (R07891, EC 2.3.1.16). Catalysed by acetyl-CoA acyltransferase: MAUB_02260, MAUB_13950, ltp1 (MAUB_42900), MAUB_43880, MAUB_47400, MAUB_52510.
* OPC6-CoA => trans-2-Enoyl-OPC6-CoA. OPC6-CoA + FAD <=> trans-2-Enoyl-OPC6-CoA + FADH2 (R07892, EC 1.3.3.6). Catalysed by acyl-CoA oxidase: MAUB_32320.
* 3-Oxo-OPC6-CoA => OPC4-CoA. OPC4-CoA + Acetyl-CoA <=> CoA + 3-Oxo-OPC6-CoA (R07895, EC 2.3.1.16). Catalysed by acetyl-CoA acyltransferase: MAUB_02260, MAUB_13950, ltp1, MAUB_43880, MAUB_47400, MAUB_52510.
* OPC4-CoA => trans-2-Enoyl-OPC4-CoA. OPC4-CoA + FAD <=> trans-2-Enoyl-OPC4-CoA + FADH2 (R07896, EC 1.3.3.6). Catalysed by acyl-CoA oxidase: MAUB_32320.
* 3-Oxo-OPC4-CoA => (+)-7-Isojasmonic acid CoA. (+)-7-Isojasmonic acid CoA + Acetyl-CoA <=> CoA + 3-Oxo-OPC4-CoA (R07899, EC 2.3.1.16). Catalysed by acetyl-CoA acyltransferase: MAUB_02260, MAUB_13950, ltp1, MAUB_43880, MAUB_47400, MAUB_52510.

The pathway described above: alpha-Linolenic acid metabolism - Mycolicibacterium aubagnense
KEGG pathway maub00592
Class: Metabolism > Lipid metabolism
